GDP-L-fucose biosynthesis via de novo pathway in Chitinophaga ginsengisoli

Class: Nucleotide-sugar biosynthesis. Proteins placed by automatic annotation (unreviewed entries).

Sub-pathway: GDP-L-fucose from GDP-alpha-D-mannose
Step 2 of 2: GDP-L-fucose synthase (EC 1.1.1.271). Genes: fcl (CLV42_105203, A0A2P8GA47), fcl (CLV42_101641, A0A2P8GPI6)
  GDP-beta-L-fucose + NADP(+) = GDP-4-dehydro-alpha-D-rhamnose + NADPH + H(+) [RHEA:18885]
